# A6IE88
Organism: Rattus norvegicus (translated from human by orthology)
Identifier: A6IE88

Regulation collected from pathway and interaction resources:
- Cdc42 activates A6IE88 [ACSN, BioGRID, HINT, HPRD, IntAct, KEGG, KEGG-MEDICUS, Lit-BM-17, SIGNOR, SPIKE, Wang; PMID 10461188, 10467124, 10511705, 10559936, 10613909, 10934474, 10940259, 11248548, 11340065, 11413130, 11950587, 15003621, 15020669, 15713627, 16293614, 18719708, 8625410, 9422512, 10781580, 11331876, 15834156, 10724160, 11943145, 20936779, 10219243, 17145710]
- Wipf1 activates A6IE88 [BioGRID, HINT, HPRD, IntAct, Lit-BM-17, SIGNOR, SPIKE; PMID 12372256, 11331876, 16582881, 33961781, 35271311, 10087612, 12437929, 16055720, 23414517, 25416956, 10878810]
- Abl1 activates A6IE88 [HPRD, HPRD-phos, PhosphoPoint, PhosphoSite, REACH, SIGNOR, SPIKE, iPTMnet, phosphoELM; PMID 16199863, 17389395, 18452278, 18707149, 19415658, 19664994, 19901323, 20068231, 20146487, 20841568]
- Grb2 (Growth factor receptor-bound protein 2) activates A6IE88 [HINT, HPRD, IntAct, Lit-BM-17, SPIKE, Wang; PMID 10781580, 21706016, 33961781, 10087612, 17474147, 20936779, 25416956, 27107012, 16713569]
- Ptk2 activates A6IE88 [NCI-PID, REACH, RLIMS-P, Reactome, SIGNOR, Sparser, dbPTM, iPTMnet, phosphoELM; PMID 14676198, 19144319, 21857884, 31916311, 24290759, 16257963, 17389395, 18083107, 19534553]
- Nck1 activates A6IE88 [Cui2007, DOMINO, HINT, HPRD, IntAct, Lit-BM-17, SIGNOR, SPIKE, SignaLink3, Wang; PMID 17474147, 11340081, 16595635, 26496610, 26871637, 33961781, 23331499]
- A0A0G2K514 activates A6IE88 [HPRD, Lit-BM-17, SPIKE, Wang; PMID 11830518, 21079800, 18344974]
- A6ID14 activates A6IE88 [SPIKE, Sparser, iPTMnet; PMID 34022881, 16199863, 20841568]
- Pak4 acts on A6IE88 [IntAct, PhosphoSite, REACH; PMID 29100370, 21898535]
- Ptpn2 inhibits A6IE88 [DEPOD, SIGNOR, SPIKE; PMID 16293614, 17145710]
- A6JCC7 activates A6IE88 [REACH, Wang; PMID 28377051]
- Fnbp1l (Formin-binding protein 1-like) activates A6IE88 [HPRD, Wang; PMID 15260990]
- Neb activates A6IE88 [SIGNOR; PMID 21798082]
- Snx9 activates A6IE88 [IntAct, Wang; PMID 18388313]
- Src (Proto-oncogene tyrosine-protein kinase Src) activates A6IE88 [SIGNOR; PMID 15791211]
- Signalling regulators without a cited paper, each activates A6IE88: A0A8I5Y5L2, Pikfyve, Pip4k2b, Pip5k1a, Pip5k1b, Pip5k1c, Sh3gl2 [Wang]
- Signalling regulators without a cited paper, each acts on A6IE88: Dyrk1a [iPTMnet]
- A0A0G2JSI8 regulates transcription of A6IE88 [HTRIdb; PMID 20610535]
- Foxp3 regulates transcription of A6IE88 [HTRIdb; PMID 20554955]
- Binding partners, no direction known: A0A8I6AJB8 [HINT, HPRD, HuRI, IntAct; PMID 33961781, 35271311, 16055720, 23414517, 32296183]; A6HG06 [Cui2007, Wang]; A6IE88 [HINT, NetPath; PMID 10781580, 24332715, 12477732]; A6INR5 [HINT, IntAct, Wang; PMID 26871637, 33961781, 25416956]; Arhgap12 [HINT, HuRI; PMID 33961781]; Baiap2 [HINT, Lit-BM-17; PMID 26496610, 21988832]; Cib1 [IntAct, Lit-BM-17, SPIKE; PMID 16582881]; Dvl1 [Cui2007, Wang]; Egfr [HINT, Lit-BM-17; PMID 24658140, 25402006]; Gtf2f1 [Cui2007, Wang]; Itsn1 [DOMINO, HINT, HPRD, IntAct, SPIKE, Wang; PMID 11584276, 18539136]; Map3k4 [Cui2007, Wang]; Pacsin1 [HINT, HPRD, SPIKE; PMID 11082044, 12426380, 16713569]; Pacsin2 [HINT, HPRD, HuRI; PMID 11082044, 12426380]; Pacsin3 [HINT, HPRD, HuRI; PMID 11082044]; Pfn1 [BioGRID, HINT, HPRD; PMID 10867004, 35271311, 9822597]; Rhoj [HuRI, IntAct; PMID 25416956, 32296183]; Rhoq [HPRD, Lit-BM-17; PMID 12456725]; Rnf8 [HuRI, IntAct; PMID 21516116, 25416956, 31515488, 32296183]; Sdcbp [HuRI, IntAct; PMID 25416956, 32296183]; Sh3gl3 [CancerCellMap, Cui2007, HPRD, NetPath, SPIKE, Wang; PMID 12477732]; Snx6 [Cui2007, Wang]; Trip10 [HINT, HuRI; PMID 16418535, 20940394]; Vasp [HPRD, Wang; PMID 16055720]; Wipf3 [HINT, IntAct; PMID 33961781, 35271311, 23414517]